Organism: Fusarium culmorum. Proteins placed by automatic annotation (unreviewed entries).

Sub-pathway: L-glutamate from 2-oxoglutarate and L-glutamine (NAD(+) route)
Step 1 of 1: glutamate synthase (NADH) (EC 1.4.1.14). Genes: FCULG_00004158 (A0A2T4H784)
  2 L-glutamate + NAD(+) = L-glutamine + 2-oxoglutarate + NADH + H(+) [RHEA:13753]

Pathway: L-glutamate biosynthesis via GLT pathway (amino-acid biosynthesis) in Fusarium culmorum.
